Organism: Cannabis sativa
Source: PlantRegMap
Method: promoter scan with the factor's binding motif, no further support

Genes with the motif in their promoter (199):
PK00013.1_2, PK00189.1_2, PK00189.1_4, PK00189.2, PK00189.2_2, PK00194.1, PK00194.1_2, PK00197.2, PK00197.2_2, PK00552.2, PK01100.2_2, PK01100.2_3, PK01100.2_4, PK01119.3, PK01839.1_2, PK01994.1, PK01994.1_2, PK01998.2_2, PK02119.1, PK02119.1_2, PK02411.1, PK02411.1_2, PK02535.3, PK02551.1, PK02594.1,
PK02594.2, PK02635.1_2, PK02937.2_3, PK03422.1, PK03423.1, PK03423.1_2, PK03505.2, PK03769.1, PK03829.1, PK04019.1_3, PK04306.2, PK04320.1, PK04378.1_2, PK05006.1_3, PK05080.1_3, PK05080.2_3, PK05272.1, PK05272.1_15, PK05272.1_20, PK05272.1_3, PK05272.1_4, PK05588.2, PK05588.2_2, PK05588.3, PK05592.1,
PK05652.2, PK05652.3_2, PK05751.1, PK05751.1_2, PK05955.1_5, PK05955.1_6, PK06423.1_2, PK06638.1_2, PK06754.1, PK06754.2, PK06808.1_6, PK07077.1, PK07520.1, PK07773.1, PK07773.1_2, PK08157.3, PK08342.1_4, PK08571.1, PK08573.1_4, PK08573.2, PK08700.1_2, PK08786.1, PK08802.1_2, PK09033.1, PK09335.1_2,
PK09335.2_2, PK09564.3, PK09845.1_6, PK09845.2_3, PK09865.1, PK10330.1, PK10330.1_2, PK10486.1, PK10486.1_2, PK10526.1, PK10676.2, PK10756.1_2, PK10756.1_3, PK10756.2, PK10756.2_2, PK10836.14_3, PK10836.14_4, PK10935.1, PK10935.1_3, PK10935.4_4, PK10935.4_5, PK11166.6, PK11166.7, PK11166.7_2, PK11256.1,
PK11340.2, PK11524.1, PK11623.1, PK11973.1, PK12104.1_2, PK12104.1_3, PK12506.1, PK12673.1_3, PK12723.1, PK12723.2, PK12769.1_2, PK12927.1, PK12927.1_3, PK12927.1_4, PK13095.1, PK13303.1, PK13303.2, PK13537.2, PK13880.2, PK13989.1, PK14168.1, PK14278.2, PK14278.6, PK14567.1, PK14732.1,
PK14947.2_15, PK15683.1, PK15965.1, PK16054.1, PK16333.1, PK16333.1_2, PK16985.1_2, PK16985.2, PK17078.1, PK17161.1_3, PK17235.1, PK17330.1, PK17442.1, PK17442.2, PK17555.1_4, PK17967.1_4, PK18134.2, PK18142.1, PK18142.1_2, PK18448.1_2, PK18656.1, PK18656.1_2, PK18745.1_2, PK19095.1_4, PK19378.1_2,
PK19527.1_3, PK19985.1, PK20023.1_2, PK20544.1_2, PK20544.1_4, PK20560.1, PK20560.2, PK20897.1, PK21374.1, PK21474.1, PK21483.1, PK22042.1, PK22109.1_7, PK22311.1, PK22334.1_2, PK22445.1, PK22445.1_2, PK22740.1_3, PK22864.1_3, PK23058.1, PK23058.1_2, PK23251.1, PK23251.1_2, PK23672.1, PK23834.1,
PK24872.1, PK24883.1_2, PK25496.1, PK25974.1, PK25983.1_4, PK26175.1, PK26409.1, PK26509.1_2, PK26509.1_3, PK26574.1_2, PK26574.1_3, PK26699.1, PK27046.1, PK27046.1_2, PK27124.1, PK27124.1_2, PK27286.1, PK27286.1_2, PK27527.1, PK27527.1_2, PK27896.1, PK28076.1_2, PK28168.1_3, PK29014.1

Regulon: PK18474.1 targets
